A KEGG organism pathway
Organism: Xylanibacter ruminicola (Prokaryotes > Bacteria > Bacteroidota > Xylanibacter)
Projected from a reference pathway through KEGG orthologs, so not all of it need apply to this organism.

Genes:
* PRU_1817: putative D-alanyl-D-alanine dipeptidase [K08641; EC 3.4.13.22]
* PRU_2235: D-alanine--D-alanine ligase [K01921; EC 6.3.2.4]
* PRU_0131: alanine racemase/UDP-N-acetylmuramoyl-tripeptide--D-alanyl-D-alanine ligase [K01798; EC 5.1.1.1, 6.3.2.10]
* murF (PRU_2263): UDP-N-acetylmuramoyl-tripeptide--D-alanyl-D-alanine ligase [K01929; EC 6.3.2.10]
* mraY (PRU_2329): phospho-N-acetylmuramoyl-pentapeptide-transferase [K01000; EC 2.7.8.13]
* murG (PRU_2332): undecaprenyldiphospho-muramoylpentapeptide beta-N-acetylglucosaminyltransferase [K02563; EC 2.4.1.227]

This pathway is Vancomycin resistance - Xylanibacter ruminicola.
KEGG pathway pru01502
Class: Human Diseases > Drug resistance: antimicrobial
